S-adenosyl-L-methionine biosynthesis in Desemzia incerta

Class: Amino-acid biosynthesis. Proteins placed by automatic annotation (unreviewed entries).

Sub-pathway: S-adenosyl-L-methionine from L-methionine
Step 1 of 1: methionine adenosyltransferase (EC 2.5.1.6). Genes: metK (SAMN04488506_0835, A0A1I5W8M2)
  L-methionine + ATP + H2O = S-adenosyl-L-methionine + phosphate + diphosphate [RHEA:21080]
